Organism: Janibacter melonis. Proteins placed by automatic annotation (unreviewed entries).

Member: glutathione gamma-glutamate hydrolase (EC 3.4.19.13); gamma-glutamyltransferase (EC 2.3.2.2). Genes: AWH69_14630 (A0A176Q9Z6)
  an S-substituted glutathione + H2O = an S-substituted L-cysteinylglycine + L-glutamate [RHEA:59468]
  an N-terminal (5-L-glutamyl)-[peptide] + an alpha-amino acid = 5-L-glutamyl amino acid + an N-terminal L-alpha-aminoacyl-[peptide] [RHEA:23904]
  glutathione + H2O = L-cysteinylglycine + L-glutamate [RHEA:28807]

Pathway: glutathione metabolism (sulfur metabolism) in Janibacter melonis.
